# Glycolysis / Gluconeogenesis - Fructobacillus americanaquae
KEGG pathway fru00010
Organism: Fructobacillus americanaquae (Prokaryotes > Bacteria > Bacilli > Fructobacillus)
The steps and any description are KEGG's general ones. This genome's genes are matched to them by orthology.
Class: Metabolism > Carbohydrate metabolism

Glycolysis, core module involving three-carbon compounds (module M00002, complete in this genome):
1) Glycerone phosphate <=> D-Glyceraldehyde 3-phosphate. D-Glyceraldehyde 3-phosphate <=> Glycerone phosphate (R01015, EC 5.3.1.1). Catalysed by triosephosphate isomerase (TIM): tpiA (M3M36_05080).
2) D-Glyceraldehyde 3-phosphate <=> 3-Phospho-D-glyceroyl phosphate. D-Glyceraldehyde 3-phosphate + Orthophosphate + NAD+ <=> 3-Phospho-D-glyceroyl phosphate + NADH + H+ (R01061, EC 1.2.1.12). Catalysed by glyceraldehyde 3-phosphate dehydrogenase (phosphorylating): gap (M3M36_04605).
3) 3-Phospho-D-glyceroyl phosphate <=> 3-Phospho-D-glycerate. ATP + 3-Phospho-D-glycerate <=> ADP + 3-Phospho-D-glyceroyl phosphate (R01512, EC 2.7.2.3). Catalysed by phosphoglycerate kinase: M3M36_04010.
4) 3-Phospho-D-glycerate <=> 2-Phospho-D-glycerate. 2-Phospho-D-glycerate <=> 3-Phospho-D-glycerate (R01518, EC 5.4.2.11). Catalysed by 2,3-bisphosphoglycerate-dependent phosphoglycerate mutase: M3M36_00505, gpmA (M3M36_04040).
5) 2-Phospho-D-glycerate <=> Phosphoenolpyruvate. 2-Phospho-D-glycerate <=> Phosphoenolpyruvate + H2O (R00658, EC 4.2.1.11). Catalysed by enolase 1/2/3: eno (M3M36_05085).
6) Phosphoenolpyruvate => Pyruvate. ATP + Pyruvate <=> ADP + Phosphoenolpyruvate (R00200, EC 2.7.1.40). Catalysed by pyruvate kinase: pyk (M3M36_00440).

Glycolysis (Embden-Meyerhof pathway), glucose => pyruvate (module M00001, partly present):
1) alpha-D-Glucose => alpha-D-Glucose 6-phosphate. ATP + alpha-D-Glucose <=> ADP + alpha-D-Glucose 6-phosphate (R01786, EC 2.7.1.2). Catalysed by glucokinase: M3M36_06150.
2) alpha-D-Glucose 6-phosphate <=> D-Fructose 6-phosphate (R13199, EC 5.3.1.9). Catalysed by glucose-6-phosphate isomerase: M3M36_05270.
3) D-Fructose 6-phosphate => D-Fructose 1,6-bisphosphate. Reaction R00756 or R05805. No gene is listed for this step.
4) D-Fructose 1,6-bisphosphate <=> Glycerone phosphate + D-Glyceraldehyde 3-phosphate. Reaction R01068. No gene is listed for this step.
5) Glycerone phosphate <=> D-Glyceraldehyde 3-phosphate. Reaction R01015 (tpiA), as in step 1 of module M00002.
6) D-Glyceraldehyde 3-phosphate <=> 3-Phospho-D-glyceroyl phosphate. Reaction R01061 (gap), as in step 2 of module M00002.
7) 3-Phospho-D-glyceroyl phosphate <=> 3-Phospho-D-glycerate. Reaction R01512 (M3M36_04010), as in step 3 of module M00002.
8) 3-Phospho-D-glycerate <=> 2-Phospho-D-glycerate. Reaction R01518 (M3M36_00505, gpmA), as in step 4 of module M00002.
9) 2-Phospho-D-glycerate <=> Phosphoenolpyruvate. Reaction R00658 (eno), as in step 5 of module M00002.
10) Phosphoenolpyruvate => Pyruvate. Reaction R00200 (pyk), as in step 6 of module M00002.

Further reactions:
* beta-D-Glucose => beta-D-Glucose 6-phosphate. ATP + beta-D-Glucose <=> ADP + beta-D-Glucose 6-phosphate (R01600, EC 2.7.1.2). Catalysed by glucokinase: M3M36_06150.
* alpha-D-Glucose 6-phosphate <=> beta-D-Glucose 6-phosphate (R02739, EC 5.3.1.9). Catalysed by glucose-6-phosphate isomerase: M3M36_05270.
* alpha-D-Glucose 6-phosphate <=> beta-D-Fructose 6-phosphate (R02740, EC 5.3.1.9). Catalysed by glucose-6-phosphate isomerase: M3M36_05270.
* (S)-Lactate <=> Pyruvate. (S)-Lactate + NAD+ <=> Pyruvate + NADH + H+ (R00703, EC 1.1.1.27). Catalysed by L-lactate dehydrogenase: M3M36_04455.
* D-Glucose 1-phosphate <=> alpha-D-Glucose 6-phosphate (R00959, EC 5.4.2.2). Catalysed by phosphoglucomutase: M3M36_02075.

Modules complete in this genome:
* Glycolysis, core module involving three-carbon compounds (M00002)
